Clusters of the STRING functional association network
Organism: Oryza punctata

Na+/H+ exchanger, and Cation/H+ exchanger: A0A0E0L3Q3, A0A0E0LZC6, A0A0E0M427, A0A0E0MBV5, A0A0E0MHN3
Mechanosensitive ion channel, and Na+/H+ exchanger: A0A0E0KFD4, A0A0E0KUA3, A0A0E0L937, A0A0E0M2M1, A0A0E0MJ15
Mixed, incl. Sodium ion import across plasma membrane, and Sugar transporter ERD6/Tret1-like: A0A0E0KDA7, A0A0E0KHK0, A0A0E0KY67, A0A0E0KYH3, A0A0E0L660, A0A0E0LFA8, A0A0E0LPH5
Mixed, incl. Pollen receptor-like kinase 1-6/SFR4-like, and Malectin-like domain: A0A0E0KK07, A0A0E0L249, A0A0E0MGG1, A0A0E0MHB4, A0A0E0MPX7
MrfA-like Zn-binding domain, and Solute:proton antiporter activity: A0A0E0JGN6, A0A0E0JUK4, A0A0E0L3Y7, A0A0E0LN37, A0A0E0MMN6
Zinc ion transport, and VIT family: A0A0E0JDN0, A0A0E0JJH1, A0A0E0JQR7, A0A0E0JU84, A0A0E0JWT7, A0A0E0K2Y9, A0A0E0K698, A0A0E0K7D3, A0A0E0KAS5, A0A0E0KCI8, A0A0E0KDN0, A0A0E0KH71, A0A0E0KNS1, A0A0E0KRJ6, A0A0E0KTA6, A0A0E0KUV5, A0A0E0KX40, A0A0E0KY18, A0A0E0KYX2, A0A0E0L0X5, A0A0E0L3G9, A0A0E0L8P5, A0A0E0LMC1, A0A0E0LQ85, A0A0E0LRA8, A0A0E0LVR3, A0A0E0M0W6, A0A0E0MBC6, A0A0E0MII7
Cation efflux protein, and Zinc/iron permease: A0A0E0JDN0, A0A0E0JQR7, A0A0E0JU84, A0A0E0JWT7, A0A0E0K698, A0A0E0K7D3, A0A0E0KAS5, A0A0E0KDN0, A0A0E0KH71, A0A0E0KNS1, A0A0E0KUV5, A0A0E0KY18, A0A0E0KYX2, A0A0E0L0X5, A0A0E0L3G9, A0A0E0L8P5, A0A0E0LQ85, A0A0E0LVR3, A0A0E0MBC6, A0A0E0MII7
Zinc ion transport: A0A0E0JDN0, A0A0E0JU84, A0A0E0JWT7, A0A0E0K7D3, A0A0E0KDN0, A0A0E0KH71, A0A0E0KNS1, A0A0E0KUV5, A0A0E0KY18, A0A0E0KYX2, A0A0E0L0X5, A0A0E0LQ85, A0A0E0LVR3, A0A0E0MBC6, A0A0E0MII7
Zinc efflux and compartmentalization by the SLC30 family, and Zinc ion transport: A0A0E0JWT7, A0A0E0K7D3, A0A0E0KDN0, A0A0E0KNS1, A0A0E0KUV5, A0A0E0KY18, A0A0E0LQ85, A0A0E0LVR3, A0A0E0MBC6, A0A0E0MII7
Zinc efflux and compartmentalization by the SLC30 family, and Zinc/iron permease: A0A0E0K7D3, A0A0E0KY18, A0A0E0LQ85, A0A0E0LVR3, A0A0E0MII7
VIT family, and NAD transmembrane transport: A0A0E0JJH1, A0A0E0KCI8, A0A0E0KRJ6, A0A0E0KTA6, A0A0E0KX40
SCAMP family, and Cytochrome b561/Cytochrome b reductase 1-like: A0A0E0KFV1, A0A0E0KFV2, A0A0E0KHC1, A0A0E0LH67, A0A0E0LMA0, A0A0E0LRK6, A0A0E0LUH8, A0A0E0M9G0
Mixed, incl. Leucine-rich repeats, typical (most populated) subfamily, and Peptide hormone binding: A0A0E0JVR4, A0A0E0JYD2, A0A0E0K2E7, A0A0E0K758, A0A0E0KAF3, A0A0E0KCK4, A0A0E0KGL8, A0A0E0KK53, A0A0E0KUU2, A0A0E0L0S3, A0A0E0LYT6, A0A0E0ME37, A0A0E0MGD6
Mitochondrial calcium ion transport, and Domain associated at C-terminal with AAA: A0A0E0JKC1, A0A0E0JKC3, A0A0E0JKJ4, A0A0E0JKJ7, A0A0E0JKX3, A0A0E0JL95, A0A0E0JLM9, A0A0E0JQ12, A0A0E0JQ98, A0A0E0JQW8, A0A0E0K1K1, A0A0E0K2C1, A0A0E0K304, A0A0E0K6U4, A0A0E0K7X4, A0A0E0KKM6, A0A0E0KLE2, A0A0E0KNK9, A0A0E0KRJ2, A0A0E0KRM6, A0A0E0KSG5, A0A0E0L3D9, A0A0E0L6G1, A0A0E0L6G2, A0A0E0L6I2, A0A0E0L7G9, A0A0E0L9M0, A0A0E0LEH5, A0A0E0LF43, A0A0E0LFS6, A0A0E0LFU2, A0A0E0LI33, A0A0E0LI44, A0A0E0LLC3, A0A0E0LLC4, A0A0E0LLC8, A0A0E0LMH8, A0A0E0LRG7, A0A0E0LRI2, A0A0E0LUM9, A0A0E0M0C0, A0A0E0M718, A0A0E0M9D6, A0A0E0M9T7, A0A0E0M9W0, A0A0E0MBV8, A0A0E0MBW0, A0A0E0MIE7, A0A0E0MJ16, A0A0E0MM90, A0A0E0MM96, A0A0E0MMF5, A0A0E0MNC4, A0A0E0MQ39, G8JBH1_ORYPU
Mitochondrial calcium ion transport, and Domain associated at C-terminal with AAA: A0A0E0JKC1, A0A0E0JKC3, A0A0E0JKJ4, A0A0E0JKJ7, A0A0E0JKX3, A0A0E0JL95, A0A0E0JLM9, A0A0E0JQ12, A0A0E0JQ98, A0A0E0JQW8, A0A0E0K1K1, A0A0E0K2C1, A0A0E0K304, A0A0E0K6U4, A0A0E0K7X4, A0A0E0KKM6, A0A0E0KLE2, A0A0E0KRJ2, A0A0E0KRM6, A0A0E0KSG5, A0A0E0L3D9, A0A0E0L6G1, A0A0E0L6G2, A0A0E0L6I2, A0A0E0L7G9, A0A0E0LEH5, A0A0E0LF43, A0A0E0LFS6, A0A0E0LFU2, A0A0E0LLC3, A0A0E0LLC4, A0A0E0LLC8, A0A0E0LMH8, A0A0E0LRG7, A0A0E0LRI2, A0A0E0LUM9, A0A0E0M0C0, A0A0E0M718, A0A0E0M9D6, A0A0E0M9T7, A0A0E0MBV8, A0A0E0MBW0, A0A0E0MJ16, A0A0E0MM90, A0A0E0MM96, A0A0E0MMF5, A0A0E0MNC4, G8JBH1_ORYPU
Mitochondrial calcium ion transport, and Domain associated at C-terminal with AAA: A0A0E0JKC1, A0A0E0JKC3, A0A0E0JKJ4, A0A0E0JKJ7, A0A0E0JL95, A0A0E0JQ98, A0A0E0JQW8, A0A0E0K1K1, A0A0E0K2C1, A0A0E0K304, A0A0E0K6U4, A0A0E0KKM6, A0A0E0KLE2, A0A0E0KRJ2, A0A0E0KRM6, A0A0E0KSG5, A0A0E0L3D9, A0A0E0L6G1, A0A0E0L6I2, A0A0E0L7G9, A0A0E0LEH5, A0A0E0LFS6, A0A0E0LFU2, A0A0E0LLC3, A0A0E0LLC4, A0A0E0LLC8, A0A0E0LMH8, A0A0E0LRG7, A0A0E0LRI2, A0A0E0M0C0, A0A0E0M718, A0A0E0M9D6, A0A0E0M9T7, A0A0E0MBV8, A0A0E0MBW0, A0A0E0MJ16, A0A0E0MM90, A0A0E0MM96, A0A0E0MMF5, A0A0E0MNC4, G8JBH1_ORYPU
Mitochondrial calcium ion transport: A0A0E0JKC1, A0A0E0JKC3, A0A0E0JKJ4, A0A0E0JKJ7, A0A0E0JL95, A0A0E0JQ98, A0A0E0JQW8, A0A0E0K1K1, A0A0E0K2C1, A0A0E0K304, A0A0E0K6U4, A0A0E0KKM6, A0A0E0KLE2, A0A0E0KRJ2, A0A0E0KRM6, A0A0E0KSG5, A0A0E0L3D9, A0A0E0L6I2, A0A0E0L7G9, A0A0E0LEH5, A0A0E0LFS6, A0A0E0LFU2, A0A0E0LLC8, A0A0E0LMH8, A0A0E0LRG7, A0A0E0LRI2, A0A0E0M0C0, A0A0E0M718, A0A0E0M9D6, A0A0E0M9T7, A0A0E0MBV8, A0A0E0MBW0, A0A0E0MJ16, A0A0E0MM90, A0A0E0MNC4, G8JBH1_ORYPU
Mitochondrial calcium ion transport: A0A0E0JKC1, A0A0E0JKC3, A0A0E0JKJ4, A0A0E0JKJ7, A0A0E0JL95, A0A0E0JQ98, A0A0E0JQW8, A0A0E0K1K1, A0A0E0K2C1, A0A0E0K304, A0A0E0KKM6, A0A0E0KLE2, A0A0E0KRJ2, A0A0E0KRM6, A0A0E0KSG5, A0A0E0L3D9, A0A0E0LEH5, A0A0E0LFS6, A0A0E0LFU2, A0A0E0LMH8, A0A0E0LRG7, A0A0E0LRI2, A0A0E0M0C0, A0A0E0M718, A0A0E0M9D6, A0A0E0M9T7, A0A0E0MBV8, A0A0E0MBW0, A0A0E0MJ16, G8JBH1_ORYPU
Mitochondrial calcium ion transport: A0A0E0JKC3, A0A0E0JKJ4, A0A0E0JL95, A0A0E0JQ98, A0A0E0JQW8, A0A0E0K1K1, A0A0E0K2C1, A0A0E0K304, A0A0E0KKM6, A0A0E0KLE2, A0A0E0KRJ2, A0A0E0KRM6, A0A0E0KSG5, A0A0E0L3D9, A0A0E0LEH5, A0A0E0LFS6, A0A0E0LFU2, A0A0E0LMH8, A0A0E0LRG7, A0A0E0LRI2, A0A0E0M9D6, A0A0E0MBV8, A0A0E0MBW0, A0A0E0MJ16, G8JBH1_ORYPU
Uniplex complex, and Prohibitin: A0A0E0JQ98, A0A0E0K1K1, A0A0E0K2C1, A0A0E0K304, A0A0E0KKM6, A0A0E0KLE2, A0A0E0KRJ2, A0A0E0KRM6, A0A0E0KSG5, A0A0E0LEH5, A0A0E0LFS6, A0A0E0LFU2, A0A0E0LMH8, A0A0E0M9D6, A0A0E0MBV8, A0A0E0MBW0, A0A0E0MJ16, G8JBH1_ORYPU
Mixed, incl. Peptide hormone binding, and Leucine-rich repeats, typical (most populated) subfamily: A0A0E0KGL8, A0A0E0KUU2, A0A0E0L0S3, A0A0E0LYT6, A0A0E0ME37
Prohibitin, and Peptidase M41: A0A0E0K1K1, A0A0E0K304, A0A0E0KKM6, A0A0E0KLE2, A0A0E0KRJ2, A0A0E0KRM6, A0A0E0LEH5, A0A0E0LFU2, A0A0E0M9D6, G8JBH1_ORYPU
Prohibitin, and FtsH Extracellular: A0A0E0K1K1, A0A0E0K304, A0A0E0KLE2, A0A0E0KRM6, G8JBH1_ORYPU
Mixed, incl. Outer mitochondrial membrane protein complex, and Porin, eukaryotic type: A0A0E0JH12, A0A0E0JJJ4, A0A0E0JKJ6, A0A0E0JN86, A0A0E0K4H8, A0A0E0K8I3, A0A0E0KA74, A0A0E0KD55, A0A0E0KH74, A0A0E0KKK4, A0A0E0KLD6, A0A0E0KPN5, A0A0E0KR75, A0A0E0KV36, A0A0E0KYK8, A0A0E0L232, A0A0E0L3N6, A0A0E0L3P7, A0A0E0L4I4, A0A0E0L521, A0A0E0L541, A0A0E0L8D3, A0A0E0LCS5, A0A0E0LIQ3, A0A0E0LY36, A0A0E0M6S8, A0A0E0MBI4, A0A0E0ME52, A0A0E0MIN8
Mixed, incl. Eukaryotic porin, and SAM complex: A0A0E0JH12, A0A0E0JJJ4, A0A0E0JKJ6, A0A0E0JN86, A0A0E0K4H8, A0A0E0K8I3, A0A0E0KA74, A0A0E0KD55, A0A0E0KKK4, A0A0E0KLD6, A0A0E0KPN5, A0A0E0KR75, A0A0E0KYK8, A0A0E0L232, A0A0E0L3N6, A0A0E0L4I4, A0A0E0L521, A0A0E0L541, A0A0E0L8D3, A0A0E0LY36, A0A0E0M6S8, A0A0E0MBI4, A0A0E0ME52, A0A0E0MIN8
Outer mitochondrial membrane protein complex, and Porin, eukaryotic type: A0A0E0JH12, A0A0E0JJJ4, A0A0E0JKJ6, A0A0E0K8I3, A0A0E0KD55, A0A0E0KKK4, A0A0E0KLD6, A0A0E0KPN5, A0A0E0L232, A0A0E0L3N6, A0A0E0L4I4, A0A0E0L521, A0A0E0L8D3, A0A0E0LY36, A0A0E0M6S8, A0A0E0MBI4, A0A0E0ME52, A0A0E0MIN8
Outer mitochondrial membrane protein complex: A0A0E0JH12, A0A0E0JJJ4, A0A0E0KD55, A0A0E0KLD6, A0A0E0L3N6, A0A0E0L4I4, A0A0E0L8D3, A0A0E0LY36, A0A0E0MBI4, A0A0E0ME52, A0A0E0MIN8
Outer mitochondrial membrane protein complex: A0A0E0JJJ4, A0A0E0KD55, A0A0E0L3N6, A0A0E0LY36, A0A0E0MBI4
Porin, eukaryotic type, and MIRO domain: A0A0E0JKJ6, A0A0E0KKK4, A0A0E0KPN5, A0A0E0L232, A0A0E0L521
ADP/ATP carrier protein, eukaryotic type, and Porin, eukaryotic type: A0A0E0JN86, A0A0E0K4H8, A0A0E0KA74, A0A0E0KYK8, A0A0E0L541
Mixed, incl. Leucine-rich repeats, typical (most populated) subfamily, and Leucine Rich Repeat: A0A0E0JVR4, A0A0E0JYD2, A0A0E0KAF3, A0A0E0KCK4, A0A0E0KK53
TIM23 mitochondrial import inner membrane translocase complex, and Tim10-like: A0A0E0JEA4, A0A0E0JLF7, A0A0E0JNA5, A0A0E0JNA6, A0A0E0JNA7, A0A0E0JP15, A0A0E0JQL8, A0A0E0JQY1, A0A0E0JTX7, A0A0E0K3G7, A0A0E0K3N7, A0A0E0K483, A0A0E0K4G2, A0A0E0K7V7, A0A0E0KAA1, A0A0E0KBE6, A0A0E0KCH9, A0A0E0KF21, A0A0E0KF22, A0A0E0KF23, A0A0E0KF24, A0A0E0KJM3, A0A0E0KJM4, A0A0E0KJN0, A0A0E0KJN1, A0A0E0KJN2, A0A0E0KKX6, A0A0E0KSU6, A0A0E0KU19, A0A0E0KUB8, A0A0E0KXN7, A0A0E0KXZ5, A0A0E0L3I6, A0A0E0L3L1, A0A0E0L4K8, A0A0E0LF44, A0A0E0LI41, A0A0E0LIV8, A0A0E0LJM4, A0A0E0LLC2, A0A0E0LN25, A0A0E0LN26, A0A0E0LXC3, A0A0E0M0L6, A0A0E0M1J7, A0A0E0M6W0, A0A0E0M8U3, A0A0E0M932, A0A0E0M9U0, A0A0E0MC26, A0A0E0MG36, A0A0E0MJ77, A0A0E0MMY7, A0A0E0MNT9
TIM23 mitochondrial import inner membrane translocase complex, and Tim10-like: A0A0E0JEA4, A0A0E0JLF7, A0A0E0JNA5, A0A0E0JNA6, A0A0E0JNA7, A0A0E0JP15, A0A0E0JQL8, A0A0E0JQY1, A0A0E0JTX7, A0A0E0K3G7, A0A0E0K3N7, A0A0E0K4G2, A0A0E0K7V7, A0A0E0KAA1, A0A0E0KBE6, A0A0E0KCH9, A0A0E0KF21, A0A0E0KF22, A0A0E0KF23, A0A0E0KF24, A0A0E0KJM3, A0A0E0KJM4, A0A0E0KJN0, A0A0E0KJN1, A0A0E0KJN2, A0A0E0KKX6, A0A0E0KSU6, A0A0E0KU19, A0A0E0KUB8, A0A0E0KXN7, A0A0E0KXZ5, A0A0E0L3L1, A0A0E0L4K8, A0A0E0LI41, A0A0E0LIV8, A0A0E0LJM4, A0A0E0LLC2, A0A0E0LN25, A0A0E0LN26, A0A0E0LXC3, A0A0E0M0L6, A0A0E0M6W0, A0A0E0M8U3, A0A0E0M932, A0A0E0M9U0, A0A0E0MC26, A0A0E0MJ77, A0A0E0MMY7, A0A0E0MNT9
TIM23 mitochondrial import inner membrane translocase complex, and Tim10-like: A0A0E0JEA4, A0A0E0JLF7, A0A0E0JNA5, A0A0E0JNA6, A0A0E0JNA7, A0A0E0JP15, A0A0E0JQL8, A0A0E0JTX7, A0A0E0K3G7, A0A0E0K3N7, A0A0E0K4G2, A0A0E0K7V7, A0A0E0KAA1, A0A0E0KBE6, A0A0E0KCH9, A0A0E0KF21, A0A0E0KF22, A0A0E0KF23, A0A0E0KF24, A0A0E0KJM3, A0A0E0KJM4, A0A0E0KJN0, A0A0E0KJN1, A0A0E0KJN2, A0A0E0KKX6, A0A0E0KSU6, A0A0E0KU19, A0A0E0KUB8, A0A0E0KXN7, A0A0E0KXZ5, A0A0E0L4K8, A0A0E0LI41, A0A0E0LIV8, A0A0E0LJM4, A0A0E0LN25, A0A0E0LN26, A0A0E0LXC3, A0A0E0M6W0, A0A0E0M8U3, A0A0E0M9U0, A0A0E0MC26, A0A0E0MJ77, A0A0E0MMY7, A0A0E0MNT9
TIM23 mitochondrial import inner membrane translocase complex, and Alliinase EGF-like domain: A0A0E0JEA4, A0A0E0JNA5, A0A0E0JNA6, A0A0E0JNA7, A0A0E0JP15, A0A0E0JTX7, A0A0E0K3G7, A0A0E0K7V7, A0A0E0KBE6, A0A0E0KF21, A0A0E0KF22, A0A0E0KF23, A0A0E0KF24, A0A0E0KJM3, A0A0E0KJM4, A0A0E0KJN0, A0A0E0KJN1, A0A0E0KJN2, A0A0E0KSU6, A0A0E0KU19, A0A0E0KXZ5, A0A0E0L4K8, A0A0E0LI41, A0A0E0LJM4, A0A0E0LN25, A0A0E0LN26, A0A0E0M6W0, A0A0E0M8U3, A0A0E0M9U0, A0A0E0MMY7
TIM23 mitochondrial import inner membrane translocase complex, and Alliinase EGF-like domain: A0A0E0JEA4, A0A0E0JNA5, A0A0E0JNA6, A0A0E0JNA7, A0A0E0JP15, A0A0E0JTX7, A0A0E0K3G7, A0A0E0K7V7, A0A0E0KBE6, A0A0E0KF23, A0A0E0KF24, A0A0E0KJM3, A0A0E0KJN2, A0A0E0KSU6, A0A0E0KU19, A0A0E0KXZ5, A0A0E0L4K8, A0A0E0LI41, A0A0E0LJM4, A0A0E0LN25, A0A0E0LN26, A0A0E0M6W0, A0A0E0M8U3, A0A0E0M9U0, A0A0E0MMY7
TIM23 mitochondrial import inner membrane translocase complex, and TIM22 mitochondrial import inner membrane insertion complex: A0A0E0JEA4, A0A0E0JNA5, A0A0E0JP15, A0A0E0JTX7, A0A0E0K3G7, A0A0E0K7V7, A0A0E0KBE6, A0A0E0KF23, A0A0E0KSU6, A0A0E0KU19, A0A0E0KXZ5, A0A0E0L4K8, A0A0E0LI41, A0A0E0LJM4, A0A0E0LN25, A0A0E0LN26, A0A0E0M6W0, A0A0E0M8U3, A0A0E0M9U0, A0A0E0MMY7
TIM23 mitochondrial import inner membrane translocase complex: A0A0E0JP15, A0A0E0JTX7, A0A0E0K7V7, A0A0E0KBE6, A0A0E0KU19, A0A0E0L4K8, A0A0E0LI41, A0A0E0LJM4, A0A0E0LN25, A0A0E0LN26, A0A0E0M6W0, A0A0E0M9U0, A0A0E0MMY7
TIM23 mitochondrial import inner membrane translocase complex: A0A0E0K7V7, A0A0E0KBE6, A0A0E0L4K8, A0A0E0LJM4, A0A0E0LN25, A0A0E0LN26, A0A0E0M9U0
Mixed, incl. Alliinase EGF-like domain, and Protodermal factor 1: A0A0E0JNA5, A0A0E0K3G7, A0A0E0KF23, A0A0E0KSU6, A0A0E0KXZ5
